Organism: Liquorilactobacillus vini DSM 20605. Proteins placed by automatic annotation (unreviewed entries).

Member: D-alanine--D-alanine ligase (EC 6.3.2.4). Genes: ddl (FD21_GL000289, A0A0R2CKR2)
  2 D-alanine + ATP = D-alanyl-D-alanine + ADP + phosphate + H(+) [RHEA:11224]
Member: UDP-N-acetylmuramate dehydrogenase (EC 1.3.1.98). Genes: murB (FD21_GL002148, A0A0R2C817)
  UDP-N-acetyl-alpha-D-muramate + NADP(+) = UDP-N-acetyl-3-O-(1-carboxyvinyl)-alpha-D-glucosamine + NADPH + H(+) [RHEA:12248]
Member: glutamate racemase (EC 5.1.1.3). Genes: murI (FD21_GL000412, A0A0R2CCF3)
  L-glutamate = D-glutamate [RHEA:12813]
Member: UDP-N-acetylmuramoyl-L-alanine--D-glutamate ligase (EC 6.3.2.9). Genes: murD (FD21_GL000131, A0A0R2CGS4)
  UDP-N-acetyl-alpha-D-muramoyl-L-alanine + D-glutamate + ATP = UDP-N-acetyl-alpha-D-muramoyl-L-alanyl-D-glutamate + ADP + phosphate + H(+) [RHEA:16429]
Member: UDP-N-acetylglucosamine 1-carboxyvinyltransferase (EC 2.5.1.7). Genes: murA (FD21_GL001635, A0A0R2CEG1)
  phosphoenolpyruvate + UDP-N-acetyl-alpha-D-glucosamine = UDP-N-acetyl-3-O-(1-carboxyvinyl)-alpha-D-glucosamine + phosphate [RHEA:18681]
Member: phospho-N-acetylmuramoyl-pentapeptide-transferase (EC 2.7.8.13). Genes: mraY (FD21_GL000132, A0A0R2CCX1)
  UDP-N-acetyl-alpha-D-muramoyl-L-alanyl-gamma-D-glutamyl-L-lysyl-D-alanyl-D-alanine + di-trans,octa-cis-undecaprenyl phosphate = Mur2Ac(oyl-L-Ala-gamma-D-Glu-L-Lys-D-Ala-D-Ala)-di-trans,octa-cis-undecaprenyl diphosphate + UMP [RHEA:21920]
Member: undecaprenyldiphospho-muramoylpentapeptide beta-N-acetylglucosaminyltransferase (EC 2.4.1.227). Genes: murG (FD21_GL000130, A0A0R2CMY9)
  Mur2Ac(oyl-L-Ala-gamma-D-Glu-L-Lys-D-Ala-D-Ala)-di-trans,octa-cis-undecaprenyl diphosphate + UDP-N-acetyl-alpha-D-glucosamine = beta-D-GlcNAc-(1->4)-Mur2Ac(oyl-L-Ala-gamma-D-Glu-L-Lys-D-Ala-D-Ala)-di-trans,octa-cis-undecaprenyl diphosphate + UDP + H(+) [RHEA:23192]
Member: UDP-N-acetylmuramate--L-alanine ligase (EC 6.3.2.8). Genes: murC (FD21_GL000065, A0A0R2CEL6)
  UDP-N-acetyl-alpha-D-muramate + L-alanine + ATP = UDP-N-acetyl-alpha-D-muramoyl-L-alanine + ADP + phosphate + H(+) [RHEA:23372]
Member: UDP-N-acetylmuramoyl-L-alanyl-D-glutamate--2,6-diaminopimelate ligase (EC 6.3.2.13). Genes: murE (FD21_GL000133, A0A0R2CLZ4)
  UDP-N-acetyl-alpha-D-muramoyl-L-alanyl-D-glutamate + meso-2,6-diaminopimelate + ATP = UDP-N-acetyl-alpha-D-muramoyl-L-alanyl-gamma-D-glutamyl-meso-2,6-diaminopimelate + ADP + phosphate + H(+) [RHEA:23676]
Member: UDP-N-acetylmuramoyl-tripeptide--D-alanyl-D-alanine ligase (EC 6.3.2.10). Genes: murF (FD21_GL001044, A0A0R2CB07)
  D-alanyl-D-alanine + UDP-N-acetyl-alpha-D-muramoyl-L-alanyl-gamma-D-glutamyl-meso-2,6-diaminopimelate + ATP = UDP-N-acetyl-alpha-D-muramoyl-L-alanyl-gamma-D-glutamyl-meso-2,6-diaminopimeloyl-D-alanyl-D-alanine + ADP + phosphate + H(+) [RHEA:28374]
  UDP-N-acetyl-alpha-D-muramoyl-L-alanyl-gamma-D-glutamyl-L-lysine + D-alanyl-D-alanine + ATP = UDP-N-acetyl-alpha-D-muramoyl-L-alanyl-gamma-D-glutamyl-L-lysyl-D-alanyl-D-alanine + ADP + phosphate + H(+) [RHEA:16085]
Member: lipid II isoglutaminyl synthase (glutamine-hydrolyzing) (EC 6.3.5.13); glutaminase (EC 3.5.1.2). Genes: gatD (FD21_GL001941, A0A0R2C8W1)
  beta-D-GlcNAc-(1->4)-Mur2Ac(oyl-L-Ala-gamma-D-Glu-L-Lys-D-Ala-D-Ala)-di-trans,octa-cis-undecaprenyl diphosphate + L-glutamine + ATP + H2O = beta-D-GlcNAc-(1->4)-Mur2Ac(oyl-L-Ala-D-isoglutaminyl-L-Lys-D-Ala-D-Ala)-di-trans,octa-cis-undecaprenyl diphosphate + L-glutamate + ADP + phosphate + H(+) [RHEA:57928]
  L-glutamine + H2O = L-glutamate + NH4(+) [RHEA:15889]
Member: lipid II isoglutaminyl synthase (glutamine-hydrolyzing) (EC 6.3.5.13). Genes: murT (FD21_GL001940, A0A0R2C0A0)
  beta-D-GlcNAc-(1->4)-Mur2Ac(oyl-L-Ala-gamma-D-Glu-L-Lys-D-Ala-D-Ala)-di-trans,octa-cis-undecaprenyl diphosphate + L-glutamine + ATP + H2O = beta-D-GlcNAc-(1->4)-Mur2Ac(oyl-L-Ala-D-isoglutaminyl-L-Lys-D-Ala-D-Ala)-di-trans,octa-cis-undecaprenyl diphosphate + L-glutamate + ADP + phosphate + H(+) [RHEA:57928]
  beta-D-GlcNAc-(1->4)-Mur2Ac(oyl-L-Ala-gamma-D-Glu-L-Lys-D-Ala-D-Ala)-di-trans,octa-cis-undecaprenyl diphosphate + ATP = beta-D-GlcNAc-(1->4)-Mur2Ac(oyl-L-Ala-gamma-D-O-P-Glu-L-Lys-D-Ala-D-Ala)-di-trans,octa-cis-undecaprenyl diphosphate + ADP [RHEA:59488]
  beta-D-GlcNAc-(1->4)-Mur2Ac(oyl-L-Ala-gamma-D-O-P-Glu-L-Lys-D-Ala-D-Ala)-di-trans,octa-cis-undecaprenyl diphosphate + NH4(+) = beta-D-GlcNAc-(1->4)-Mur2Ac(oyl-L-Ala-D-isoglutaminyl-L-Lys-D-Ala-D-Ala)-di-trans,octa-cis-undecaprenyl diphosphate + phosphate + H(+) [RHEA:57932]
Other members. Genes: FD21_GL001269 (A0A0R2C8H1), FD21_GL001032 (A0A0R2CA54), FD21_GL001262 (A0A0R2CHM7), FD21_GL001766 (A0A0R2CME5)

Pathway: peptidoglycan biosynthesis (cell wall biogenesis) in Liquorilactobacillus vini DSM 20605.
